Wybutosine-tRNA(Phe) biosynthesis in Plasmodium fragile

Class: tRNA modification. Proteins placed by automatic annotation (unreviewed entries).

Member: tRNA 4-demethylwyosine synthase (AdoMet-dependent) (EC 4.1.3.44). Genes: AK88_02795 (A0A0D9QP52)
  N(1)-methylguanosine(37) in tRNA(Phe) + pyruvate + S-adenosyl-L-methionine = 4-demethylwyosine(37) in tRNA(Phe) + 5'-deoxyadenosine + L-methionine + CO2 + H2O [RHEA:36347]
Member: tRNA(Phe) 7-[(3-amino-3-carboxypropyl)-4-demethylwyosine(37)-N(4)]-methyltransferase (EC 2.1.1.282). Genes: AK88_04157 (A0A0D9QKE9)
  4-demethyl-7-[(3S)-3-amino-3-carboxypropyl]wyosine(37) in tRNA(Phe) + S-adenosyl-L-methionine = 7-[(3S)-3-amino-3-carboxypropyl]wyosine(37) in tRNA(Phe) + S-adenosyl-L-homocysteine + H(+) [RHEA:36635]
